Organism: Linum usitatissimum
Source: FlaxCyc enzyme list, placed on PMN pathways by enzyme name (computationally predicted pathway/genome database)

Steps:
1. a tRNAglu + L-glutamate + ATP => an L-glutamyl-[tRNAGlu] + diphosphate + AMP (EC 6.1.1.17)
   no enzyme is linked to this step in the database
2. an L-glutamyl-[tRNAGlu] + NADPH + H+ => (S)-4-amino-5-oxopentanoate + NADP+ + a tRNAglu (EC 1.2.1.70)
   enzyme: glutamyl-tRNA reductase, encoded by LUS10028226.G, LUS10042931.G, LUS10042932.G
3. (S)-4-amino-5-oxopentanoate => 5-aminolevulinate (EC 5.4.3.8)
   enzyme: glutamate-1-semialdehyde aminotransferase, encoded by LUS10034205.G, LUS10030551.G, LUS10029064.G
4. 2 5-aminolevulinate => H+ + 2 H2O + porphobilinogen (EC 4.2.1.24)
   enzyme: porphobilinogen synthase, encoded by LUS10029675.G, LUS10042716.G
5. 4 porphobilinogen + H2O => preuroporphyrinogen + 4 ammonium (EC 2.5.1.61)
   enzyme: hydroxymethylbilane synthase, encoded by LUS10013439.G, LUS10040987.G
6. preuroporphyrinogen => uroporphyrinogen-III + H2O (EC 4.2.1.75)
   enzyme: uroporphyrinogen-III synthase, encoded by LUS10021755.G, LUS10032769.G
7. uroporphyrinogen-III + 4 H+ => coproporphyrinogen III + 4 CO2 (EC 4.1.1.37)
   enzyme: uroporphyrinogen decarboxylase, encoded by LUS10030544.G, LUS10011170.G, LUS10043079.G, LUS10012892.G
8. coproporphyrinogen III + dioxygen + 2 H+ => protoporphyrinogen IX + 2 CO2 + 2 H2O (EC 1.3.3.3)
   enzyme: coproporphyrinogen III oxidase, encoded by LUS10017221.G, LUS10021087.G
9. protoporphyrinogen IX + 3 dioxygen => protoporphyrin IX + 3 hydrogen peroxide (EC 1.3.3.4)
   enzyme: protoporphyrinogen oxidase, encoded by LUS10010082.G, LUS10007194.G
10. protoporphyrin IX + Fe2+ => protoheme + 2 H+ (EC 4.98.1.1; location: periplasm (sensu Gram-negative Bacteria), cytosol)
   enzyme: ferrochelatase, encoded by LUS10024237.G, LUS10013461.G, LUS10019224.G, LUS10007924.G, LUS10023607.G, LUS10004292.G

Genes (26): LUS10028226.G, LUS10042931.G, LUS10042932.G, LUS10034205.G, LUS10030551.G, LUS10029064.G, LUS10029675.G, LUS10042716.G, LUS10013439.G, LUS10040987.G, LUS10021755.G, LUS10032769.G, LUS10030544.G, LUS10011170.G, LUS10043079.G, LUS10012892.G, LUS10017221.G, LUS10021087.G, LUS10010082.G, LUS10007194.G, LUS10024237.G, LUS10013461.G, LUS10019224.G, LUS10007924.G, LUS10023607.G, LUS10004292.G

This is the pathway superpathay of heme b biosynthesis from glutamate

Identifier: PWY-5918
Pathway class: Heme b Biosynthesis
Sub-pathways: heme b biosynthesis I (aerobic); tetrapyrrole biosynthesis I (from glutamate)
Linked pathways: L-glutamate -> L-glutamate Biosynthesis
Evidence in the reference record: computational

Summary (from the reference record of this pathway):
Heme (protoheme, heme b) is an iron-containing prosthetic group found in many essential proteins including cytochromes and heme-containing globins. In addition to its role in oxidative metabolism, heme also functions as a regulatory molecule in transcription, translation, protein targeting, protein stability, and cellular differentiation. Heme is a porphyrin member of the cyclic tetrapyrroles. Even though it is biosynthesized as protoheme, different derivatives of protoheme can be formed that differ in modifications to the porphyrin ring, including how it is bound to the protein, such as heme o, heme a, heme c, and heme d. The protoheme biosynthetic pathway shown here is found in some bacteria (including Escherichia coli), archaea, and plants. In these organisms the tetrapyrrole biosynthesis pathway starts with glutamate (see above and tetrapyrrole biosynthesis I (from glutamate)). In many other organisms, including animals, fungi, apicomplexan protozoa (such as the malaria parasite Plasmodium falciparum [PMID 15144063]), and members of the α-proteobacteria, the tetrapyrrole biosynthesis pathway starts with glycine and succinyl-CoA. Both the glycine and glutamate pathways are present in the chloroplast-containing Euglena gracilis (reviewed in [PMID 13680202, 15576047, 12051904, 16093570]).
